Organism: Acinetobacter pseudolwoffii. Proteins placed by automatic annotation (unreviewed entries).

Member: D-alanine--D-alanine ligase (EC 6.3.2.4). Genes: ddl (F906_02542, N9LY56)
  2 D-alanine + ATP = D-alanyl-D-alanine + ADP + phosphate + H(+) [RHEA:11224]
Member: UDP-N-acetylmuramate dehydrogenase (EC 1.3.1.98). Genes: murB (F906_01007, N9MBP5)
  UDP-N-acetyl-alpha-D-muramate + NADP(+) = UDP-N-acetyl-3-O-(1-carboxyvinyl)-alpha-D-glucosamine + NADPH + H(+) [RHEA:12248]
Member: glutamate racemase (EC 5.1.1.3). Genes: murI (F906_02379, N9M4I6)
  L-glutamate = D-glutamate [RHEA:12813]
Member: UDP-N-acetylmuramoyl-L-alanine--D-glutamate ligase (EC 6.3.2.9). Genes: murD (F906_00353, N9KWL4)
  UDP-N-acetyl-alpha-D-muramoyl-L-alanine + D-glutamate + ATP = UDP-N-acetyl-alpha-D-muramoyl-L-alanyl-D-glutamate + ADP + phosphate + H(+) [RHEA:16429]
Member: UDP-N-acetylglucosamine 1-carboxyvinyltransferase (EC 2.5.1.7). Genes: murA (F906_02128, N9M1Z4)
  phosphoenolpyruvate + UDP-N-acetyl-alpha-D-glucosamine = UDP-N-acetyl-3-O-(1-carboxyvinyl)-alpha-D-glucosamine + phosphate [RHEA:18681]
Member: UDP-N-acetylmuramate--L-alanine ligase (EC 6.3.2.8). Genes: murC (F906_02543, N9M4U1)
  UDP-N-acetyl-alpha-D-muramate + L-alanine + ATP = UDP-N-acetyl-alpha-D-muramoyl-L-alanine + ADP + phosphate + H(+) [RHEA:23372]
Member: UDP-N-acetylmuramoyl-L-alanyl-D-glutamate--2,6-diaminopimelate ligase (EC 6.3.2.13). Genes: murE (F906_00296, N9KWG3)
  UDP-N-acetyl-alpha-D-muramoyl-L-alanyl-D-glutamate + meso-2,6-diaminopimelate + ATP = UDP-N-acetyl-alpha-D-muramoyl-L-alanyl-gamma-D-glutamyl-meso-2,6-diaminopimelate + ADP + phosphate + H(+) [RHEA:23676]
Member: peptidoglycan glycosyltransferase (EC 2.4.99.28). Genes: F906_00844 (N9KU96), F906_00292 (N9KWI1), mrdB (F906_01082, N9MBX4), ftsW (F906_00352, N9MCN9), mtgA (F906_01874, U3H1M9)
  [GlcNAc-(1->4)-Mur2Ac(oyl-L-Ala-gamma-D-Glu-L-Lys-D-Ala-D-Ala)](n)-di-trans,octa-cis-undecaprenyl diphosphate + beta-D-GlcNAc-(1->4)-Mur2Ac(oyl-L-Ala-gamma-D-Glu-L-Lys-D-Ala-D-Ala)-di-trans,octa-cis-undecaprenyl diphosphate = [GlcNAc-(1->4)-Mur2Ac(oyl-L-Ala-gamma-D-Glu-L-Lys-D-Ala-D-Ala)](n+1)-di-trans,octa-cis-undecaprenyl diphosphate + di-trans,octa-cis-undecaprenyl diphosphate + H(+) [RHEA:23708]
Member: UDP-N-acetylmuramoyl-tripeptide--D-alanyl-D-alanine ligase (EC 6.3.2.10). Genes: murF (F906_00295, N9MCI7)
  D-alanyl-D-alanine + UDP-N-acetyl-alpha-D-muramoyl-L-alanyl-gamma-D-glutamyl-meso-2,6-diaminopimelate + ATP = UDP-N-acetyl-alpha-D-muramoyl-L-alanyl-gamma-D-glutamyl-meso-2,6-diaminopimeloyl-D-alanyl-D-alanine + ADP + phosphate + H(+) [RHEA:28374]
Member: phospho-N-acetylmuramoyl-pentapeptide-transferase (EC 2.7.8.13). Genes: mraY (F906_00294, N9M5I4)
  UDP-N-acetyl-alpha-D-muramoyl-L-alanyl-gamma-D-glutamyl-meso-2,6-diaminopimeloyl-D-alanyl-D-alanine + di-trans,octa-cis-undecaprenyl phosphate = di-trans,octa-cis-undecaprenyl diphospho-N-acetyl-alpha-D-muramoyl-L-alanyl-D-glutamyl-meso-2,6-diaminopimeloyl-D-alanyl-D-alanine + UMP [RHEA:28386]
Member: undecaprenyldiphospho-muramoylpentapeptide beta-N-acetylglucosaminyltransferase (EC 2.4.1.227). Genes: murG (F906_02544, N9KNR4)
  di-trans,octa-cis-undecaprenyl diphospho-N-acetyl-alpha-D-muramoyl-L-alanyl-D-glutamyl-meso-2,6-diaminopimeloyl-D-alanyl-D-alanine + UDP-N-acetyl-alpha-D-glucosamine = di-trans,octa-cis-undecaprenyl diphospho-[N-acetyl-alpha-D-glucosaminyl-(1->4)]-N-acetyl-alpha-D-muramoyl-L-alanyl-D-glutamyl-meso-2,6-diaminopimeloyl-D-alanyl-D-alanine + UDP + H(+) [RHEA:31227]
Other members. Genes: ftsI (F906_00297, N9KWI6), murJ (F906_02598, N9M4Y5), mrdA (F906_01815, N9M7T8), F906_01663 (N9M8G3), F906_01757 (N9M8N4), F906_00554 (N9MAF6)

Pathway: peptidoglycan biosynthesis (cell wall biogenesis) in Acinetobacter pseudolwoffii.
